Organism: Catharanthus roseus
Source: CroseusCyc enzyme list, placed on PMN pathways by enzyme name (computationally predicted pathway/genome database)

Steps:
1. UDP-α-D-glucose + H2O + 2 NAD+ => UDP-α-D-glucuronate + 2 NADH + 3 H+ (EC 1.1.1.22)
   enzyme: UDP-glucose 6-dehydrogenase, encoded by CRO_137735, CRO_117157, CRO_128794, CRO_107223
2. UDP-α-D-glucuronate + H+ => UDP-α-D-xylose + CO2 (EC 4.1.1.35)
   enzyme: UDP-xylose synthase, encoded by CRO_105617, CRO_105620, CRO_119136, CRO_100463, CRO_124846, CRO_109093, CRO_138034, CRO_116881

Genes (12): CRO_137735, CRO_117157, CRO_128794, CRO_107223, CRO_105617, CRO_105620, CRO_119136, CRO_100463, CRO_124846, CRO_109093, CRO_138034, CRO_116881

This is the pathway UDP-α-D-xylose biosynthesis

Identifier: PWY-4821
Synonyms: UDP-xylose biosynthesis; UDP-D-xylose biosynthesis
Pathway class: UDP-sugar Biosynthesis
Part of: UDP-sugars interconversion
Sub-pathways: UDP-α-D-glucuronate biosynthesis (from UDP-glucose)
Linked pathways: UDP-α-D-glucose -> UDP-α-D-glucose biosynthesis I
Evidence in the reference record: computational

Summary (from the reference record of this pathway):
General Information: UDP-xylose (UDP-Xyl) is a nucleotide sugar involved in the synthesis of diverse plant cell wall hemicellulose (xyloglucan, xylan) and minor plant metabolites. Moreover, UDP-Xyl is required for the synthesis of glycoproteins, animal proteoglycans and fungal polysaccharides (for review see [PMID 12481102]). This Pathway in Plants: In plants, the biosynthesis of UDP-Xyl occurs both in the cytosol and in membrane-bound compartments. The major biosynthesis route occurs through the conversion of UDP-glucose (UDP-Glc). This conversion involves two enzymatic steps: the oxidation of UDP-Glc to UDP-glucuronate (UDP-GlcA) by a UDP-Glc dehydrogenase and the subsequent decarboxylation to UDP-Xyl by a UDP-GlcA decarboxylase. Regulation of these enzymes is important in understanding the partitioning of carbon into hemicellulose away from starch, sucrose and cellulose, which are irreversible processes. Biochemical evidence suggests that the timing of expression of UDP-Glc dehydrogenase and to some extent that of UDP-GlcA decarboxylase may control the flux of carbon into hemicellulose in vascular differentiating tissues. Key Notes on the Enzymes: In plants, two different types of UDP-Glc dehydrogenases have been identified so far: the first type, exemplified by the UDP-Glc dehydrogenase isolated from soybean nodules [PMID 8938413], has a unique catalytic activity towards UDP-Glc (EC 1.1.1.22); the second type exemplified by the mammalian-like tobacco dehydrogenase [PMID 15821883] has dual dehydrogenase activities towards UDP-Glc (EC 1.1.1.22) and ethanol (EC 1.1.1.1). Similarly, biochemical analysis of UDP-glucuronate decarboxylases suggests that this enzyme may come in different forms [PMID 15821883].
